Pathway: N-Glycan biosynthesis - Macaca nemestrina (pig-tailed macaque)
KEGG pathway mni00510
Organism: Macaca nemestrina (pig-tailed macaque) (Eukaryotes > Animals > Mammals > Primates)
Projected from a reference pathway through KEGG orthologs, so not all of it need apply to this organism.
Class: Metabolism > Glycan biosynthesis and metabolism

[N-glycan biosynthesis, complex type (module M00075, complete in this genome)]
1) (GlcNAc)3 (Man)5 (Asn)1 => (GlcNAc)3 (Man)3 (Asn)1. G00013 + 2 H2O <=> G00014 + 2 alpha-D-Mannose (R05984, EC 3.2.1.114). Catalysed by alpha-mannosidase II: MAN2A1 (105471104), MAN2A2 (105488288).
2) (GlcNAc)3 (Man)3 (Asn)1 => (GlcNAc)4 (Man)3 (Asn)1. UDP-N-acetyl-D-glucosamine + G00014 <=> UDP + G00015 (R05985, EC 2.4.1.143). Catalysed by alpha-1,6-mannosyl-glycoprotein beta-1,2-N-acetylglucosaminyltransferase: MGAT2 (105481863).
3) (GlcNAc)4 (Man)3 (Asn)1 => (GlcNAc)5 (Man)3 (Asn)1. UDP-N-acetyl-D-glucosamine + G00015 <=> UDP + G00019 (R05986, EC 2.4.1.144). Catalysed by beta-1,4-mannosyl-glycoprotein beta-1,4-N-acetylglucosaminyltransferase: MGAT3 (105464418).
4) From the product of step 2: (GlcNAc)4 (Man)3 (Asn)1 => (GlcNAc)5 (Man)3 (Asn)1. UDP-N-acetyl-D-glucosamine + G00015 <=> UDP + G00020 (R05987, EC 2.4.1.145). Catalysed by alpha-1,3-mannosylglycoprotein beta-1,4-N-acetylglucosaminyltransferase A/B: MGAT4B (105483996), MGAT4A (105490074), MGAT4D (105493281).
5) (GlcNAc)5 (Man)3 (Asn)1 => (GlcNAc)6 (Man)3 (Asn)1. UDP-N-acetyl-D-glucosamine + G00020 <=> UDP + G00021 (R05991, EC 2.4.1.155). Catalysed by alpha-1,3(6)-mannosylglycoprotein beta-1,6-N-acetyl-glucosaminyltransferase: MGAT5 (105492547); mannosyl alpha-1,6-glycoprotein beta-1,6-N-acetyl-glucosaminyltransferase, isozyme B: MGAT5B (105469217).
6) (GlcNAc)6 (Man)3 (Asn)1 => (GlcNAc)7 (Man)3 (Asn)1. UDP-N-acetyl-D-glucosamine + G00021 <=> UDP + G00022 (R05992, EC 2.4.1.201). Catalysed by alpha-1,3-mannosylglycoprotein beta-1,4-N-acetylglucosaminyltransferase C: MGAT4C (105473258), 105484755.
7) From the product of step 2: (GlcNAc)4 (Man)3 (Asn)1 => Core fucose. GDP-L-fucose + G00015 <=> GDP + Core fucose (R05988, EC 2.4.1.68). Catalysed by glycoprotein 6-alpha-L-fucosyltransferase: FUT8 (105473712).
8) Core fucose => (Gal)2 (GlcNAc)4 (LFuc)1 (Man)3 (Asn)1. 2 UDP-D-galactose + Core fucose <=> 2 UDP + G00017 (R05989, EC 2.4.1.38). Catalysed by beta-1,4-galactosyltransferase 1: B4GALT1 (105485655); beta-1,4-galactosyltransferase 2: B4GALT2 (105494898); beta-1,4-galactosyltransferase 3: B4GALT3 (105498202).
9) (Gal)2 (GlcNAc)4 (LFuc)1 (Man)3 (Asn)1 => DS 3. 2 CMP-N-acetylneuraminate + G00017 <=> 2 CMP + DS 3 (R05990, EC 2.4.3.1). Catalysed by beta-galactoside alpha-2,6-sialyltransferase (sialyltransferase 1): ST6GAL1 (105470895).

[N-glycan precursor trimming (module M00073, complete in this genome)]
1) (Glc)3 (GlcNAc)2 (Man)9 (Asn)1 => (Glc)2 (GlcNAc)2 (Man)9 (Asn)1. H2O + G00009 <=> beta-D-Glucose + G00171 (R05979, EC 3.2.1.106). Catalysed by mannosyl-oligosaccharide glucosidase: MOGS (105465296).
2) (Glc)2 (GlcNAc)2 (Man)9 (Asn)1 => (Glc)1 (GlcNAc)2 (Man)9 (Asn)1. H2O + G00171 <=> D-Glucose + G00010 (R05980, EC 3.2.1.207). Catalysed by mannosyl-oligosaccharide alpha-1,3-glucosidase: GANAB (105469442).
3) (Glc)1 (GlcNAc)2 (Man)9 (Asn)1 => (GlcNAc)2 (Man)9 (Asn)1. H2O + G00010 <=> D-Glucose + G00011 (R05981, EC 3.2.1.207). Catalysed by mannosyl-oligosaccharide alpha-1,3-glucosidase: GANAB.
4) (GlcNAc)2 (Man)9 (Asn)1 => (GlcNAc)2 (Man)8 (Asn)1. H2O + G00011 <=> D-Mannose + G10694 (R06722, EC 3.2.1.209). Catalysed by endoplasmic reticulum Man9GlcNAc2 1,2-alpha-mannosidase: MAN1B1 (105472056).
5) (GlcNAc)2 (Man)8 (Asn)1 => (GlcNAc)2 (Man)5 (Asn)1. G10694 + 3 H2O <=> G00012 + 3 D-Mannose (R12479, EC 3.2.1.113). Catalysed by mannosyl-oligosaccharide alpha-1,2-mannosidase: MAN1A1 (105465511), MAN1A2 (105479101), MAN1C1 (105494473).

[N-glycan precursor biosynthesis (module M00055, partly present)]
1) Dolichyl phosphate => N-Acetyl-D-glucosaminyldiphosphodolichol. UDP-N-acetyl-alpha-D-glucosamine + Dolichyl phosphate <=> UMP + N-Acetyl-D-glucosaminyldiphosphodolichol (R05969, EC 2.7.8.15). Catalysed by UDP-N-acetylglucosamine--dolichyl-phosphate N-acetylglucosaminephosphotransferase: DPAGT1 (105476380).
2) N-Acetyl-D-glucosaminyldiphosphodolichol => N,N'-Chitobiosyldiphosphodolichol. UDP-N-acetyl-D-glucosamine + N-Acetyl-D-glucosaminyldiphosphodolichol <=> UDP + N,N'-Chitobiosyldiphosphodolichol (R05970, EC 2.4.1.141). Catalysed by beta-1,4-N-acetylglucosaminyltransferase: ALG13 (105490480); beta-1,4-N-acetylglucosaminyltransferase: ALG14 (105485430).
3) N,N'-Chitobiosyldiphosphodolichol => (GlcNAc)2 (Man)1 (PP-Dol)1. GDP-D-mannose + N,N'-Chitobiosyldiphosphodolichol <=> GDP + G00003 (R05972, EC 2.4.1.142). Catalysed by beta-1,4-mannosyltransferase: ALG1 (105467821).
4) (GlcNAc)2 (Man)1 (PP-Dol)1 => (GlcNAc)2 (Man)2 (PP-Dol)1. GDP-D-mannose + G00003 <=> GDP + G00004 (R05973, EC 2.4.1.132). Catalysed by alpha-1,3/alpha-1,6-mannosyltransferase: ALG2 (105477214).
5) (GlcNAc)2 (Man)2 (PP-Dol)1 => (GlcNAc)2 (Man)3 (PP-Dol)1. GDP-D-mannose + G00004 <=> GDP + G00005 (R06238, EC 2.4.1.257). Catalysed by alpha-1,3/alpha-1,6-mannosyltransferase: ALG2.
6) (GlcNAc)2 (Man)3 (PP-Dol)1 => (GlcNAc)2 (Man)4 (PP-Dol)1. G00005 + GDP-D-mannose <=> G10526 + GDP (R06127, EC 2.4.1.131). Catalysed by alpha-1,2-mannosyltransferase: ALG11 (105490755).
7) (GlcNAc)2 (Man)4 (PP-Dol)1 => (GlcNAc)2 (Man)5 (PP-Dol)1. G10526 + GDP-D-mannose <=> G00006 + GDP (R06128, EC 2.4.1.131). Catalysed by alpha-1,2-mannosyltransferase: ALG11.
8) (GlcNAc)2 (Man)5 (PP-Dol)1 => (GlcNAc)2 (Man)6 (PP-Dol)1. Dolichyl phosphate D-mannose + G00006 <=> Dolichyl phosphate + G10595 (R06258, EC 2.4.1.258). Catalysed by alpha-1,3-mannosyltransferase: ALG3 (105480123).
9) (GlcNAc)2 (Man)6 (PP-Dol)1 => (GlcNAc)2 (Man)7 (PP-Dol)1. Reaction R06259. No gene is listed for this step.
10) (GlcNAc)2 (Man)7 (PP-Dol)1 => (GlcNAc)2 (Man)8 (PP-Dol)1. Dolichyl phosphate D-mannose + G10596 <=> Dolichyl phosphate + G10597 (R06260, EC 2.4.1.260). Catalysed by alpha-1,6-mannosyltransferase: ALG12 (105489769).
11) (GlcNAc)2 (Man)8 (PP-Dol)1 => (GlcNAc)2 (Man)9 (PP-Dol)1. Reaction R06261. No gene is listed for this step.
12) From the substrate of step 1: Dolichyl phosphate => Dolichyl beta-D-glucosyl phosphate. UDP-glucose + Dolichyl phosphate <=> UDP + Dolichyl beta-D-glucosyl phosphate (R01005, EC 2.4.1.117). Catalysed by dolichyl-phosphate beta-glucosyltransferase: ALG5 (105486038).
13) Dolichyl beta-D-glucosyl phosphate + (GlcNAc)2 (Man)9 (PP-Dol)1 => (Glc)1 (GlcNAc)2 (Man)9 (PP-Dol)1. Dolichyl D-glucosyl phosphate + G00007 <=> Dolichyl phosphate + G10598 (R06262, EC 2.4.1.267). Catalysed by alpha-1,3-glucosyltransferase: ALG6 (105495186).
14) (Glc)1 (GlcNAc)2 (Man)9 (PP-Dol)1 => (Glc)2 (GlcNAc)2 (Man)9 (PP-Dol)1. Dolichyl D-glucosyl phosphate + G10598 <=> Dolichyl phosphate + G10599 (R06263, EC 2.4.1.265). Catalysed by alpha-1,3-glucosyltransferase: ALG8 (105468809).
15) (Glc)2 (GlcNAc)2 (Man)9 (PP-Dol)1 => (Glc)3 (GlcNAc)2 (Man)9 (PP-Dol)1. Dolichyl D-glucosyl phosphate + G10599 <=> Dolichyl phosphate + G00008 (R06264, EC 2.4.1.256). Catalysed by alpha-1,2-glucosyltransferase: ALG10 (105496897).

[Further reactions]
- (Glc)3 (GlcNAc)2 (Man)9 (PP-Dol)1 + Protein asparagine => Dolichyl diphosphate + (Glc)3 (GlcNAc)2 (Man)9 (Asn)1. Protein asparagine + G00008 <=> Dolichyl diphosphate + G00009 (R05976, EC 2.4.99.18). Catalysed by dolichyl-diphosphooligosaccharide---protein glycosyltransferase subunit 4: OST4 (105479769); dolichyl-diphosphooligosaccharide---protein glycosyltransferase: 105470077, STT3B (105470958), STT3A (105476481); dolichyl-diphosphooligosaccharide---protein glycosyltransferase subunit 1 (ribophorin I): RPN1 (105477790); dolichyl-diphosphooligosaccharide---protein glycosyltransferase subunit 2 (ribophorin II): RPN2 (105496304); dolichyl-diphosphooligosaccharide---protein glycosyltransferase subunit DAD1/OST2: DAD1 (105499634); dolichyl-diphosphooligosaccharide---protein glycosyltransferase subunit DDOST/WBP1: DDOST (105483083); dolichyl-diphosphooligosaccharide---protein glycosyltransferase subunit MAGT1/TUSC3: MAGT1 (105464531), TUSC3 (105491113); oligosaccharyltransferase complex subunit OSTC: OSTC (105486275); transmembrane protein 258: TMEM258 (105469421); dolichyl-diphosphooligosaccharide--protein glycosyltransferase subunit KCP2: KRTCAP2 (105498002).
- Dolichol => Dolichyl phosphate. CTP + Dolichol <=> CDP + Dolichyl phosphate (R01018, EC 2.7.1.108). Catalysed by dolichol kinase: DOLK (105464001).
- GDP-mannose + Dolichyl phosphate => Dolichyl phosphate D-mannose. GDP-mannose + Dolichyl phosphate <=> GDP + Dolichyl phosphate D-mannose (R01009, EC 2.4.1.83). Catalysed by dolichol-phosphate mannosyltransferase: DPM1 (105470677); dolichol phosphate-mannose biosynthesis regulatory protein: DPM2 (105463967); dolichol-phosphate mannosyltransferase subunit 3: DPM3 (105497999).
- (GlcNAc)2 (Man)5 (Asn)1 => (GlcNAc)3 (Man)5 (Asn)1. UDP-N-acetyl-D-glucosamine + G00012 <=> UDP + G00013 (R05983, EC 2.4.1.101). Catalysed by alpha-1,3-mannosyl-glycoprotein beta-1,2-N-acetylglucosaminyltransferase: MGAT1 (105483977).
- Dolichyl diphosphate => Dolichyl phosphate. Dolichyl diphosphate + H2O <=> Dolichyl phosphate + Orthophosphate (R01004, EC 3.6.1.43). Catalysed by dolichyldiphosphatase: DOLPP1 (105464004).
- Polyprenol => Dolichol. Dolichol + NADP+ <=> Polyprenol + NADPH + H+ (R12299, EC 1.3.1.94). Catalysed by 3-oxo-5-alpha-steroid 4-dehydrogenase 3 / polyprenol reductase: SRD5A3 (105463533).
- Polyprenol => ditrans,polycis-Polyprenal. Polyprenol + NAD+ <=> ditrans,polycis-Polyprenal + NADH + H+ (R13402, EC 1.1.1.441). Catalysed by polyprenol dehydrogenase [NAD(P)H]: DHRSX (105478059).
- ditrans,polycis-Polyprenal => Dolichal. Dolichal + NADP+ <=> ditrans,polycis-Polyprenal + NADPH + H+ (R13444, EC 1.3.1.94). Catalysed by 3-oxo-5-alpha-steroid 4-dehydrogenase 3 / polyprenol reductase: SRD5A3.
- Dolichal => Dolichol. Dolichol + NADP+ <=> Dolichal + NADPH + H+ (R13403, EC 1.1.1.441). Catalysed by polyprenol dehydrogenase [NAD(P)H]: DHRSX.

[Interactions and regulation (reference wiring, genes placed by orthology)]
- MAN1B1 is linked to MAN1A1/MAN1A2/MAN1C1 (relation type not given).
- MAN1A1/MAN1A2/MAN1C1 is linked to MGAT1 (relation type not given).

[Other genes on the map]
- ST6GAL2 (105490176): beta-galactoside alpha-2,6-sialyltransferase 2 [K00779; EC 2.4.3.1]

[Modules complete in this genome]
- N-glycosylation by oligosaccharyltransferase (M00072)
- N-glycan precursor trimming (M00073)
- N-glycan biosynthesis, complex type (M00075)
